# Chromatin organisation > nucleosome remodeling > SWI/SNF chromatin remodeling complexes > core modules > component ARP7

Organism: Chenopodium quinoa
Source: MapMan bin assignment (MapMan store resource 546)

Genes assigned to this bin (2):
- aur62023518-ra
- aur62004623-ra

Identifier: 12.4.1.1.4
Parent bin: Chromatin organisation > nucleosome remodeling > SWI/SNF chromatin remodeling complexes > core modules
